Organism: Candidatus Phycosocius bacilliformis. Proteins placed by automatic annotation (unreviewed entries).

Sub-pathway: dUMP from dCTP (dUTP route)
Step 2 of 2: dUTP diphosphatase (EC 3.6.1.23). Genes: dut (PbB2_00438, A0A2P2E6T4)
  dUTP + H2O = dUMP + diphosphate + H(+) [RHEA:10248]

Pathway: dUMP biosynthesis (pyrimidine metabolism) in Candidatus Phycosocius bacilliformis.
